Organism: Nannocystis poenicansa FL3, genome GCF_026965555.1 (Myxococcota); 15 of 23 orthologous groups of one pathway present.

- AroGA, 3-deoxy-D-arabino-heptulosonate 7-phosphate (DAHP) synthase (COG2876; EC 2.5.1.54): O0S08_RS13110 (WP_269039444.1, 377 aa)
  D-erythrose 4-phosphate + phosphoenolpyruvate + H2O = 7-phospho-2-dehydro-3-deoxy-D-arabino-heptonate + phosphate
- AroB, 3-dehydroquinate synthetase (COG0337; EC 4.2.3.4): O0S08_RS43145 (WP_269035363.1, 388 aa)
  7-phospho-2-dehydro-3-deoxy-D-arabino-heptonate = 3-dehydroquinate + phosphate
- AroQ, 3-dehydroquinate dehydratase (COG0757; EC 4.2.1.10): O0S08_RS43135 (WP_269035362.1, 151 aa)
  3-dehydroquinate = 3-dehydroshikimate + H2O
- AroE, Shikimate 5-dehydrogenase (COG0169; EC 1.1.1.25): O0S08_RS41505 (WP_269035057.1, 285 aa)
  shikimate + NADP(+) = 3-dehydroshikimate + NADPH + H(+)
- AroK, Shikimate kinase (COG0703; EC 2.7.1.71): O0S08_RS43150 (WP_269035364.1, 188 aa)
  shikimate + ATP = 3-phosphoshikimate + ADP + H(+)
- AroA, 5-enolpyruvylshikimate-3-phosphate synthase (COG0128; EC 2.5.1.19): O0S08_RS50235 (WP_269036702.1, 428 aa)
  3-phosphoshikimate + phosphoenolpyruvate = 5-O-(1-carboxyvinyl)-3-phosphoshikimate + phosphate
- AroC, Chorismate synthase (COG0082; EC 4.2.3.5): O0S08_RS43745 (WP_269035452.1, 370 aa)
  5-O-(1-carboxyvinyl)-3-phosphoshikimate = chorismate + phosphate
- TrpE, Anthranilate/para-aminobenzoate synthases component I (COG0147): O0S08_RS17210 (WP_269040249.1, 537 aa), O0S08_RS18935 (WP_269040587.1, 421 aa)
- PabA, Anthranilate/para-aminobenzoate synthase component II (glutamine amidotransferase) (COG0512): O0S08_RS17215 (WP_276082604.1, 234 aa)
- TrpD, Anthranilate phosphoribosyltransferase glycosyltransferase domain (COG0547; EC 2.4.2.18): O0S08_RS17220 (WP_269040250.1, 355 aa)
  N-(5-phospho-beta-D-ribosyl)anthranilate + diphosphate = 5-phospho-alpha-D-ribose 1-diphosphate + anthranilate
- TrpF, Phosphoribosylanthranilate isomerase (COG0135; EC 5.3.1.24): O0S08_RS17230 (WP_269040252.1, 210 aa)
  N-(5-phospho-beta-D-ribosyl)anthranilate = 1-(2-carboxyphenylamino)-1-deoxy-D-ribulose 5-phosphate
- TrpC, Indole-3-glycerol phosphate synthase (COG0134; EC 4.1.1.48): O0S08_RS17225 (WP_269040251.1, 268 aa)
  1-(2-carboxyphenylamino)-1-deoxy-D-ribulose 5-phosphate + H(+) = (1S,2R)-1-C-(indol-3-yl)glycerol 3-phosphate + CO2 + H2O
- TrpA, Tryptophan synthase alpha chain (COG0159; EC 4.2.1.20): O0S08_RS23750 (WP_269041514.1, 265 aa)
  (1S,2R)-1-C-(indol-3-yl)glycerol 3-phosphate + L-serine = D-glyceraldehyde 3-phosphate + L-tryptophan + H2O
- TrpB, Tryptophan synthase beta chain (COG0133; EC 4.2.1.20): O0S08_RS23755 (WP_269041515.1, 454 aa)
  (1S,2R)-1-C-(indol-3-yl)glycerol 3-phosphate + L-serine = D-glyceraldehyde 3-phosphate + L-tryptophan + H2O
- TrpB2, Predicted alternative tryptophan synthase beta-subunit (paralog of TrpB) (COG1350; EC 4.2.1.20): O0S08_RS25620 (WP_269031901.1, 456 aa)
  (1S,2R)-1-C-(indol-3-yl)glycerol 3-phosphate + L-serine = D-glyceraldehyde 3-phosphate + L-tryptophan + H2O
Not found in this genome: AroG1 (COG0722), AroG2 (COG3200), AroD (COG0710), AroK2 (COG1685), PheA (COG1605), AroH (COG4401), PheA2 (COG0077), TyrA (COG0287)

Pathway or system: Aromatic amino acid biosynthesis.
